Regulon: Kalax.0250s0017 targets (part 3 of 6)
Species: Kalanchoe marnieriana
Database: PlantRegMap
Method: promoter scan with the factor's binding motif, no further support

Genes with the motif in their promoter, continued:
Kalax.0118s0062, Kalax.0118s0063, Kalax.0118s0065, Kalax.0118s0073, Kalax.0118s0079, Kalax.0118s0086, Kalax.0119s0001, Kalax.0119s0004, Kalax.0119s0008, Kalax.0119s0010, Kalax.0119s0011, Kalax.0119s0020, Kalax.0119s0021, Kalax.0119s0022, Kalax.0119s0023, Kalax.0119s0025, Kalax.0119s0033, Kalax.0119s0043, Kalax.0119s0056, Kalax.0119s0057, Kalax.0119s0062, Kalax.0119s0069, Kalax.0120s0001, Kalax.0120s0007, Kalax.0120s0020,
Kalax.0120s0034, Kalax.0120s0041, Kalax.0120s0045, Kalax.0120s0053, Kalax.0120s0058, Kalax.0120s0064, Kalax.0120s0067, Kalax.0121s0007, Kalax.0121s0015, Kalax.0121s0023, Kalax.0121s0031, Kalax.0121s0035, Kalax.0121s0036, Kalax.0121s0042, Kalax.0121s0043, Kalax.0121s0044, Kalax.0121s0057, Kalax.0121s0058, Kalax.0121s0062, Kalax.0122s0007, Kalax.0122s0009, Kalax.0122s0016, Kalax.0122s0019, Kalax.0122s0025, Kalax.0122s0027,
Kalax.0122s0031, Kalax.0122s0041, Kalax.0122s0046, Kalax.0122s0056, Kalax.0122s0058, Kalax.0122s0062, Kalax.0122s0063, Kalax.0122s0068, Kalax.0122s0070, Kalax.0122s0071, Kalax.0123s0002, Kalax.0123s0009, Kalax.0123s0010, Kalax.0123s0021, Kalax.0123s0023, Kalax.0123s0026, Kalax.0123s0044, Kalax.0123s0048, Kalax.0124s0003, Kalax.0124s0008, Kalax.0124s0009, Kalax.0124s0012, Kalax.0124s0026, Kalax.0124s0030, Kalax.0124s0041,
Kalax.0124s0042, Kalax.0124s0046, Kalax.0124s0050, Kalax.0124s0059, Kalax.0124s0064, Kalax.0124s0069, Kalax.0124s0073, Kalax.0125s0007, Kalax.0125s0012, Kalax.0125s0013, Kalax.0125s0015, Kalax.0125s0026, Kalax.0125s0030, Kalax.0125s0043, Kalax.0125s0061, Kalax.0126s0003, Kalax.0126s0004, Kalax.0126s0007, Kalax.0126s0012, Kalax.0126s0020, Kalax.0126s0032, Kalax.0126s0033, Kalax.0126s0034, Kalax.0126s0043, Kalax.0126s0044,
Kalax.0126s0054, Kalax.0126s0055, Kalax.0126s0056, Kalax.0126s0061, Kalax.0126s0071, Kalax.0126s0074, Kalax.0126s0076, Kalax.0126s0081, Kalax.0127s0001, Kalax.0127s0007, Kalax.0127s0009, Kalax.0127s0013, Kalax.0127s0017, Kalax.0127s0029, Kalax.0127s0040, Kalax.0127s0053, Kalax.0127s0054, Kalax.0127s0058, Kalax.0127s0059, Kalax.0127s0065, Kalax.0127s0068, Kalax.0127s0072, Kalax.0127s0074, Kalax.0128s0002, Kalax.0128s0010,
Kalax.0128s0011, Kalax.0128s0013, Kalax.0128s0021, Kalax.0128s0023, Kalax.0128s0025, Kalax.0128s0028, Kalax.0128s0033, Kalax.0128s0046, Kalax.0128s0049, Kalax.0128s0053, Kalax.0128s0054, Kalax.0128s0061, Kalax.0128s0063, Kalax.0128s0065, Kalax.0128s0068, Kalax.0128s0069, Kalax.0128s0074, Kalax.0128s0075, Kalax.0128s0077, Kalax.0129s0021, Kalax.0129s0022, Kalax.0129s0029, Kalax.0129s0036, Kalax.0129s0044, Kalax.0129s0067,
Kalax.0130s0002, Kalax.0130s0007, Kalax.0130s0017, Kalax.0130s0020, Kalax.0130s0024, Kalax.0130s0026, Kalax.0130s0029, Kalax.0130s0032, Kalax.0130s0038, Kalax.0130s0040, Kalax.0130s0041, Kalax.0130s0042, Kalax.0130s0043, Kalax.0130s0057, Kalax.0130s0062, Kalax.0130s0068, Kalax.0130s0070, Kalax.0130s0071, Kalax.0130s0077, Kalax.0130s0082, Kalax.0130s0083, Kalax.0130s0088, Kalax.0130s0096, Kalax.0131s0005, Kalax.0131s0006,
Kalax.0131s0008, Kalax.0131s0013, Kalax.0131s0015, Kalax.0131s0016, Kalax.0131s0018, Kalax.0131s0019, Kalax.0131s0025, Kalax.0131s0027, Kalax.0131s0040, Kalax.0131s0041, Kalax.0131s0046, Kalax.0131s0052, Kalax.0131s0057, Kalax.0131s0064, Kalax.0131s0072, Kalax.0131s0076, Kalax.0131s0081, Kalax.0131s0082, Kalax.0132s0001, Kalax.0132s0007, Kalax.0132s0013, Kalax.0132s0015, Kalax.0132s0019, Kalax.0132s0020, Kalax.0132s0025,
Kalax.0132s0029, Kalax.0132s0030, Kalax.0132s0035, Kalax.0132s0037, Kalax.0132s0039, Kalax.0132s0041, Kalax.0132s0044, Kalax.0132s0049, Kalax.0132s0053, Kalax.0132s0061, Kalax.0132s0072, Kalax.0132s0074, Kalax.0132s0075, Kalax.0132s0087, Kalax.0132s0089, Kalax.0132s0090, Kalax.0132s0091, Kalax.0132s0092, Kalax.0133s0002, Kalax.0133s0015, Kalax.0133s0017, Kalax.0133s0022, Kalax.0133s0024, Kalax.0133s0025, Kalax.0133s0032,
Kalax.0133s0033, Kalax.0133s0034, Kalax.0133s0045, Kalax.0133s0056, Kalax.0133s0069, Kalax.0134s0003, Kalax.0134s0020, Kalax.0134s0028, Kalax.0134s0029, Kalax.0134s0043, Kalax.0134s0055, Kalax.0134s0059, Kalax.0134s0061, Kalax.0135s0004, Kalax.0135s0005, Kalax.0135s0010, Kalax.0135s0014, Kalax.0135s0015, Kalax.0135s0016, Kalax.0135s0025, Kalax.0135s0033, Kalax.0135s0038, Kalax.0135s0041, Kalax.0135s0046, Kalax.0135s0052,
Kalax.0135s0053, Kalax.0135s0054, Kalax.0135s0060, Kalax.0135s0068, Kalax.0135s0069, Kalax.0135s0075, Kalax.0135s0082, Kalax.0135s0083, Kalax.0135s0085, Kalax.0135s0086, Kalax.0135s0087, Kalax.0135s0090, Kalax.0136s0003, Kalax.0136s0007, Kalax.0136s0011, Kalax.0136s0015, Kalax.0136s0019, Kalax.0136s0020, Kalax.0136s0027, Kalax.0136s0028, Kalax.0136s0036, Kalax.0136s0039, Kalax.0136s0045, Kalax.0136s0049, Kalax.0136s0053,
Kalax.0136s0057, Kalax.0136s0060, Kalax.0136s0065, Kalax.0136s0070, Kalax.0136s0071, Kalax.0136s0078, Kalax.0136s0084, Kalax.0136s0085, Kalax.0136s0090, Kalax.0136s0091, Kalax.0136s0092, Kalax.0136s0096, Kalax.0136s0097, Kalax.0136s0103, Kalax.0136s0104, Kalax.0136s0108, Kalax.0136s0110, Kalax.0136s0111, Kalax.0136s0114, Kalax.0136s0119, Kalax.0136s0123, Kalax.0136s0125, Kalax.0136s0128, Kalax.0136s0132, Kalax.0137s0004,
Kalax.0137s0030, Kalax.0137s0034, Kalax.0137s0039, Kalax.0137s0050, Kalax.0137s0052, Kalax.0137s0059, Kalax.0137s0067, Kalax.0137s0069, Kalax.0137s0075, Kalax.0137s0076, Kalax.0137s0078, Kalax.0137s0080, Kalax.0137s0082, Kalax.0137s0083, Kalax.0137s0084, Kalax.0138s0003, Kalax.0138s0008, Kalax.0138s0017, Kalax.0138s0018, Kalax.0138s0019, Kalax.0138s0021, Kalax.0138s0030, Kalax.0138s0031, Kalax.0138s0042, Kalax.0139s0001,
Kalax.0139s0017, Kalax.0139s0018, Kalax.0139s0031, Kalax.0139s0032, Kalax.0139s0054, Kalax.0139s0056, Kalax.0139s0068, Kalax.0139s0074, Kalax.0139s0075, Kalax.0139s0080, Kalax.0139s0081, Kalax.0139s0083, Kalax.0140s0001, Kalax.0140s0009, Kalax.0140s0012, Kalax.0140s0014, Kalax.0140s0022, Kalax.0140s0023, Kalax.0140s0025, Kalax.0140s0026, Kalax.0140s0027, Kalax.0140s0029, Kalax.0140s0037, Kalax.0140s0038, Kalax.0140s0043,
Kalax.0140s0049, Kalax.0140s0053, Kalax.0140s0055, Kalax.0140s0060, Kalax.0140s0063, Kalax.0140s0064, Kalax.0140s0068, Kalax.0140s0069, Kalax.0140s0074, Kalax.0140s0078, Kalax.0140s0086, Kalax.0140s0092, Kalax.0140s0094, Kalax.0140s0097, Kalax.0140s0098, Kalax.0141s0006, Kalax.0141s0009, Kalax.0141s0015, Kalax.0141s0016, Kalax.0141s0023, Kalax.0141s0030, Kalax.0141s0039, Kalax.0141s0041, Kalax.0141s0043, Kalax.0141s0044,
Kalax.0141s0048, Kalax.0141s0060, Kalax.0141s0065, Kalax.0141s0071, Kalax.0141s0072, Kalax.0141s0077, Kalax.0142s0002, Kalax.0142s0003, Kalax.0142s0007, Kalax.0142s0009, Kalax.0142s0011, Kalax.0142s0018, Kalax.0142s0019, Kalax.0142s0021, Kalax.0142s0025, Kalax.0142s0027, Kalax.0142s0029, Kalax.0142s0030, Kalax.0142s0033, Kalax.0142s0037, Kalax.0142s0043, Kalax.0142s0048, Kalax.0142s0050, Kalax.0142s0054, Kalax.0142s0055,
Kalax.0142s0058, Kalax.0142s0059, Kalax.0142s0060, Kalax.0142s0073, Kalax.0142s0088, Kalax.0143s0001, Kalax.0143s0005, Kalax.0143s0014, Kalax.0143s0015, Kalax.0143s0035, Kalax.0143s0046, Kalax.0143s0051, Kalax.0143s0053, Kalax.0143s0054, Kalax.0143s0057, Kalax.0144s0008, Kalax.0144s0012, Kalax.0144s0018, Kalax.0144s0025, Kalax.0144s0029, Kalax.0144s0038, Kalax.0144s0051, Kalax.0144s0052, Kalax.0144s0053, Kalax.0144s0054,
Kalax.0144s0057, Kalax.0144s0066, Kalax.0144s0069, Kalax.0145s0003, Kalax.0145s0005, Kalax.0145s0007, Kalax.0145s0016, Kalax.0145s0019, Kalax.0145s0024, Kalax.0145s0026, Kalax.0145s0027, Kalax.0145s0043, Kalax.0145s0056, Kalax.0146s0003, Kalax.0146s0005, Kalax.0146s0007, Kalax.0146s0011, Kalax.0146s0015, Kalax.0146s0017, Kalax.0146s0023, Kalax.0146s0026, Kalax.0146s0033, Kalax.0146s0035, Kalax.0146s0038, Kalax.0146s0048,
Kalax.0146s0054, Kalax.0146s0055, Kalax.0146s0058, Kalax.0146s0059, Kalax.0146s0064, Kalax.0146s0065, Kalax.0146s0066, Kalax.0146s0068, Kalax.0146s0070, Kalax.0146s0072, Kalax.0146s0078, Kalax.0146s0079, Kalax.0146s0083, Kalax.0146s0088, Kalax.0147s0007, Kalax.0147s0008, Kalax.0147s0009, Kalax.0147s0013, Kalax.0147s0020, Kalax.0147s0035, Kalax.0147s0036, Kalax.0147s0039, Kalax.0147s0042, Kalax.0147s0052, Kalax.0147s0056,
Kalax.0147s0057, Kalax.0147s0059, Kalax.0147s0060, Kalax.0147s0067, Kalax.0147s0069, Kalax.0147s0072, Kalax.0148s0003, Kalax.0148s0010, Kalax.0148s0014, Kalax.0148s0015, Kalax.0148s0017, Kalax.0148s0018, Kalax.0148s0036, Kalax.0148s0046, Kalax.0148s0049, Kalax.0149s0007, Kalax.0149s0012, Kalax.0149s0014, Kalax.0149s0015, Kalax.0149s0020, Kalax.0149s0027, Kalax.0149s0028, Kalax.0149s0030, Kalax.0149s0035, Kalax.0149s0051,
Kalax.0149s0057, Kalax.0149s0060, Kalax.0149s0062, Kalax.0149s0063, Kalax.0149s0066, Kalax.0150s0001, Kalax.0150s0002, Kalax.0150s0003, Kalax.0150s0010, Kalax.0150s0014, Kalax.0150s0019, Kalax.0150s0021, Kalax.0150s0040, Kalax.0150s0044, Kalax.0150s0045, Kalax.0150s0047, Kalax.0150s0053, Kalax.0150s0055, Kalax.0150s0063, Kalax.0150s0064, Kalax.0150s0074, Kalax.0151s0008, Kalax.0151s0012, Kalax.0151s0016, Kalax.0151s0018,
Kalax.0151s0031, Kalax.0151s0039, Kalax.0151s0052, Kalax.0151s0055, Kalax.0151s0057, Kalax.0152s0006, Kalax.0152s0009, Kalax.0152s0011, Kalax.0152s0012, Kalax.0152s0015, Kalax.0152s0019, Kalax.0152s0024, Kalax.0152s0027, Kalax.0152s0046, Kalax.0152s0055, Kalax.0152s0058, Kalax.0152s0063, Kalax.0152s0070, Kalax.0152s0072, Kalax.0152s0076, Kalax.0152s0077, Kalax.0152s0081, Kalax.0152s0082, Kalax.0152s0090, Kalax.0152s0091,
Kalax.0152s0093, Kalax.0152s0094, Kalax.0152s0095, Kalax.0152s0096, Kalax.0153s0002, Kalax.0153s0003, Kalax.0153s0011, Kalax.0153s0013, Kalax.0153s0014, Kalax.0153s0022, Kalax.0153s0034, Kalax.0153s0047, Kalax.0153s0054, Kalax.0153s0056, Kalax.0153s0058, Kalax.0153s0059, Kalax.0154s0002, Kalax.0154s0003, Kalax.0154s0008, Kalax.0154s0012, Kalax.0154s0015, Kalax.0154s0018, Kalax.0154s0020, Kalax.0154s0034, Kalax.0154s0035,
Kalax.0154s0042, Kalax.0154s0058, Kalax.0155s0006, Kalax.0155s0009, Kalax.0155s0017, Kalax.0155s0020, Kalax.0155s0021, Kalax.0155s0023, Kalax.0155s0028, Kalax.0155s0034, Kalax.0155s0039, Kalax.0155s0045, Kalax.0155s0054, Kalax.0155s0057, Kalax.0155s0058, Kalax.0156s0006, Kalax.0156s0010, Kalax.0156s0013, Kalax.0156s0014, Kalax.0156s0016, Kalax.0156s0023, Kalax.0156s0034, Kalax.0156s0037, Kalax.0156s0039, Kalax.0156s0044,
Kalax.0156s0049, Kalax.0156s0055, Kalax.0156s0058, Kalax.0156s0059, Kalax.0156s0063, Kalax.0156s0076, Kalax.0156s0078, Kalax.0157s0009, Kalax.0157s0012, Kalax.0157s0013, Kalax.0157s0026, Kalax.0157s0028, Kalax.0157s0033, Kalax.0157s0037, Kalax.0157s0038, Kalax.0157s0043, Kalax.0157s0044, Kalax.0157s0046, Kalax.0157s0056, Kalax.0157s0058, Kalax.0157s0060, Kalax.0157s0063, Kalax.0157s0066, Kalax.0158s0004, Kalax.0158s0011,
Kalax.0158s0017, Kalax.0158s0022, Kalax.0158s0026, Kalax.0158s0032, Kalax.0158s0034, Kalax.0158s0035, Kalax.0158s0037, Kalax.0158s0038, Kalax.0158s0039, Kalax.0158s0040, Kalax.0158s0042, Kalax.0158s0050, Kalax.0158s0052, Kalax.0158s0054, Kalax.0158s0056, Kalax.0158s0074, Kalax.0158s0075, Kalax.0159s0015, Kalax.0159s0018, Kalax.0159s0021, Kalax.0159s0025, Kalax.0159s0026, Kalax.0159s0030, Kalax.0159s0032, Kalax.0159s0034,
Kalax.0159s0037, Kalax.0159s0038, Kalax.0159s0039, Kalax.0159s0040, Kalax.0159s0042, Kalax.0159s0045, Kalax.0159s0046, Kalax.0159s0054, Kalax.0159s0055, Kalax.0159s0062, Kalax.0159s0064, Kalax.0159s0074, Kalax.0160s0004, Kalax.0160s0009, Kalax.0160s0014, Kalax.0160s0015, Kalax.0160s0017, Kalax.0160s0018, Kalax.0160s0019, Kalax.0160s0023, Kalax.0160s0025, Kalax.0160s0030, Kalax.0160s0033, Kalax.0160s0039, Kalax.0160s0041,
Kalax.0160s0044, Kalax.0160s0047, Kalax.0160s0058, Kalax.0161s0003, Kalax.0161s0007, Kalax.0161s0008, Kalax.0161s0009, Kalax.0161s0014, Kalax.0161s0018, Kalax.0161s0019, Kalax.0161s0026, Kalax.0161s0028, Kalax.0161s0032, Kalax.0161s0037, Kalax.0161s0038, Kalax.0161s0041, Kalax.0161s0044, Kalax.0161s0046, Kalax.0161s0052, Kalax.0161s0053, Kalax.0162s0004, Kalax.0162s0008, Kalax.0162s0009, Kalax.0162s0010, Kalax.0162s0011,
Kalax.0162s0025, Kalax.0162s0028, Kalax.0162s0029, Kalax.0162s0030, Kalax.0162s0041, Kalax.0162s0042, Kalax.0162s0052, Kalax.0162s0060, Kalax.0162s0068, Kalax.0162s0081, Kalax.0162s0084, Kalax.0162s0085, Kalax.0162s0087, Kalax.0162s0095, Kalax.0162s0096, Kalax.0162s0102, Kalax.0162s0103, Kalax.0162s0104, Kalax.0162s0105, Kalax.0162s0106, Kalax.0163s0005, Kalax.0163s0010, Kalax.0163s0012, Kalax.0163s0021, Kalax.0163s0027,
Kalax.0163s0029, Kalax.0163s0030, Kalax.0163s0031, Kalax.0163s0037, Kalax.0163s0040, Kalax.0163s0048, Kalax.0163s0051, Kalax.0164s0003, Kalax.0164s0010, Kalax.0164s0027, Kalax.0164s0028, Kalax.0164s0029, Kalax.0164s0031, Kalax.0164s0032, Kalax.0164s0033, Kalax.0164s0035, Kalax.0164s0052, Kalax.0164s0057, Kalax.0164s0060, Kalax.0164s0061, Kalax.0164s0062, Kalax.0164s0064, Kalax.0164s0065, Kalax.0164s0068, Kalax.0164s0069,
Kalax.0164s0070, Kalax.0164s0075, Kalax.0164s0080, Kalax.0164s0082, Kalax.0164s0092, Kalax.0164s0101, Kalax.0165s0010, Kalax.0165s0018, Kalax.0165s0019, Kalax.0165s0030, Kalax.0165s0035, Kalax.0165s0042, Kalax.0165s0057, Kalax.0166s0013, Kalax.0166s0030, Kalax.0166s0045, Kalax.0166s0046, Kalax.0166s0052, Kalax.0166s0054, Kalax.0166s0058, Kalax.0166s0063, Kalax.0166s0074, Kalax.0166s0078, Kalax.0167s0006, Kalax.0167s0009,
Kalax.0167s0011, Kalax.0167s0012, Kalax.0167s0013, Kalax.0167s0017, Kalax.0167s0018, Kalax.0167s0023, Kalax.0167s0024, Kalax.0167s0047, Kalax.0167s0048, Kalax.0167s0055, Kalax.0167s0058, Kalax.0168s0003, Kalax.0168s0029, Kalax.0168s0030, Kalax.0168s0033, Kalax.0168s0034, Kalax.0168s0036, Kalax.0168s0037, Kalax.0168s0043, Kalax.0168s0053, Kalax.0168s0061, Kalax.0168s0070, Kalax.0168s0071, Kalax.0168s0073, Kalax.0168s0076,
Kalax.0168s0078, Kalax.0168s0080, Kalax.0169s0009, Kalax.0169s0010, Kalax.0169s0013, Kalax.0169s0015, Kalax.0169s0017, Kalax.0169s0018, Kalax.0169s0024, Kalax.0169s0030, Kalax.0169s0032, Kalax.0169s0033, Kalax.0169s0041, Kalax.0169s0043, Kalax.0169s0052, Kalax.0169s0056, Kalax.0169s0058, Kalax.0169s0060, Kalax.0169s0062, Kalax.0170s0002, Kalax.0170s0009, Kalax.0170s0029, Kalax.0170s0031, Kalax.0170s0033, Kalax.0170s0035,
Kalax.0170s0036, Kalax.0170s0039, Kalax.0170s0044, Kalax.0170s0053, Kalax.0170s0061, Kalax.0170s0066, Kalax.0170s0069, Kalax.0170s0070, Kalax.0171s0015, Kalax.0171s0019, Kalax.0171s0024, Kalax.0171s0026, Kalax.0171s0027, Kalax.0171s0030, Kalax.0171s0036, Kalax.0171s0041, Kalax.0171s0043, Kalax.0171s0047, Kalax.0172s0003, Kalax.0172s0009, Kalax.0172s0012, Kalax.0172s0013, Kalax.0172s0024, Kalax.0172s0039, Kalax.0172s0040,
Kalax.0172s0049, Kalax.0172s0053, Kalax.0172s0062, Kalax.0172s0076, Kalax.0173s0005, Kalax.0173s0011, Kalax.0173s0017, Kalax.0173s0021, Kalax.0173s0033, Kalax.0173s0039, Kalax.0173s0042, Kalax.0173s0057, Kalax.0174s0003, Kalax.0174s0008, Kalax.0174s0009, Kalax.0174s0012, Kalax.0174s0013, Kalax.0174s0016, Kalax.0174s0017, Kalax.0174s0018, Kalax.0174s0020, Kalax.0174s0030, Kalax.0174s0031, Kalax.0174s0035, Kalax.0174s0040,
Kalax.0174s0041, Kalax.0174s0043, Kalax.0174s0045, Kalax.0174s0051, Kalax.0174s0057, Kalax.0174s0058, Kalax.0175s0012, Kalax.0175s0018, Kalax.0175s0020, Kalax.0175s0023, Kalax.0175s0024, Kalax.0175s0038, Kalax.0175s0039, Kalax.0175s0041, Kalax.0175s0042, Kalax.0175s0043, Kalax.0176s0008, Kalax.0176s0012, Kalax.0176s0022, Kalax.0176s0032, Kalax.0176s0034, Kalax.0176s0035, Kalax.0176s0038, Kalax.0176s0062, Kalax.0177s0001,
Kalax.0177s0004, Kalax.0177s0006, Kalax.0177s0009, Kalax.0177s0019, Kalax.0177s0023, Kalax.0177s0027, Kalax.0177s0028, Kalax.0177s0033, Kalax.0177s0034, Kalax.0177s0036, Kalax.0177s0038, Kalax.0177s0039, Kalax.0177s0040, Kalax.0177s0041, Kalax.0177s0044, Kalax.0177s0045, Kalax.0177s0047, Kalax.0177s0048, Kalax.0177s0049, Kalax.0177s0056, Kalax.0177s0057, Kalax.0177s0067, Kalax.0177s0068, Kalax.0177s0070, Kalax.0177s0073,
Kalax.0177s0085, Kalax.0177s0087, Kalax.0178s0011, Kalax.0178s0014, Kalax.0178s0016, Kalax.0178s0017, Kalax.0178s0020, Kalax.0178s0023, Kalax.0178s0041, Kalax.0178s0043, Kalax.0178s0044, Kalax.0178s0046, Kalax.0178s0052, Kalax.0178s0061, Kalax.0178s0073, Kalax.0178s0075, Kalax.0178s0082, Kalax.0178s0084, Kalax.0178s0091, Kalax.0178s0092, Kalax.0179s0001, Kalax.0179s0009, Kalax.0179s0012, Kalax.0179s0023, Kalax.0179s0024,
Kalax.0179s0029, Kalax.0179s0035, Kalax.0179s0036, Kalax.0179s0040, Kalax.0179s0041, Kalax.0179s0042, Kalax.0179s0046, Kalax.0179s0048, Kalax.0179s0052, Kalax.0179s0053, Kalax.0179s0059, Kalax.0179s0060, Kalax.0179s0075, Kalax.0180s0002, Kalax.0180s0003, Kalax.0180s0004, Kalax.0180s0012, Kalax.0180s0020, Kalax.0180s0022, Kalax.0180s0024, Kalax.0180s0030, Kalax.0180s0040, Kalax.0180s0045, Kalax.0180s0046, Kalax.0180s0052,
Kalax.0180s0055, Kalax.0180s0058, Kalax.0180s0061, Kalax.0181s0010, Kalax.0181s0020, Kalax.0181s0024, Kalax.0181s0028, Kalax.0181s0032, Kalax.0181s0044, Kalax.0181s0047, Kalax.0181s0050, Kalax.0181s0052, Kalax.0181s0066, Kalax.0181s0070, Kalax.0181s0071, Kalax.0181s0077, Kalax.0182s0001, Kalax.0182s0007, Kalax.0182s0008, Kalax.0182s0012, Kalax.0182s0019, Kalax.0182s0020, Kalax.0182s0021, Kalax.0182s0026, Kalax.0182s0030,
Kalax.0182s0033, Kalax.0182s0038, Kalax.0182s0052, Kalax.0182s0065, Kalax.0182s0066, Kalax.0182s0067, Kalax.0182s0074, Kalax.0182s0077, Kalax.0182s0078, Kalax.0183s0005, Kalax.0183s0012, Kalax.0183s0018, Kalax.0183s0026, Kalax.0183s0029, Kalax.0183s0030, Kalax.0183s0041, Kalax.0183s0048, Kalax.0183s0049, Kalax.0183s0056, Kalax.0183s0062, Kalax.0183s0063, Kalax.0184s0009, Kalax.0184s0014, Kalax.0184s0019, Kalax.0184s0024,
Kalax.0184s0027, Kalax.0184s0028, Kalax.0184s0043, Kalax.0185s0007, Kalax.0185s0008, Kalax.0185s0009, Kalax.0185s0010, Kalax.0185s0023, Kalax.0185s0024, Kalax.0185s0026, Kalax.0185s0029, Kalax.0185s0030, Kalax.0185s0031, Kalax.0185s0032, Kalax.0185s0033, Kalax.0185s0037, Kalax.0185s0038, Kalax.0185s0044, Kalax.0185s0050, Kalax.0185s0051, Kalax.0185s0056, Kalax.0186s0004, Kalax.0186s0009, Kalax.0186s0012, Kalax.0186s0013,
Kalax.0186s0015, Kalax.0186s0017, Kalax.0186s0018, Kalax.0186s0020, Kalax.0186s0022, Kalax.0186s0024, Kalax.0186s0025, Kalax.0186s0027, Kalax.0186s0028, Kalax.0186s0033, Kalax.0186s0035, Kalax.0186s0037, Kalax.0186s0038, Kalax.0186s0041, Kalax.0186s0045, Kalax.0186s0055, Kalax.0186s0057, Kalax.0186s0061, Kalax.0186s0067, Kalax.0187s0001, Kalax.0187s0013, Kalax.0187s0015, Kalax.0187s0017, Kalax.0187s0020, Kalax.0187s0023,
Kalax.0187s0029, Kalax.0187s0032, Kalax.0187s0042, Kalax.0187s0062, Kalax.0187s0066, Kalax.0187s0069, Kalax.0188s0003, Kalax.0188s0005, Kalax.0188s0023, Kalax.0188s0027, Kalax.0189s0002, Kalax.0189s0004, Kalax.0189s0008, Kalax.0189s0015, Kalax.0189s0017, Kalax.0189s0022, Kalax.0189s0024, Kalax.0189s0030, Kalax.0189s0035, Kalax.0189s0037, Kalax.0189s0039, Kalax.0189s0045, Kalax.0189s0047, Kalax.0189s0050, Kalax.0189s0051,
Kalax.0189s0057, Kalax.0189s0058, Kalax.0189s0062, Kalax.0189s0064, Kalax.0189s0074, Kalax.0190s0009, Kalax.0190s0010, Kalax.0190s0015, Kalax.0190s0017, Kalax.0190s0038, Kalax.0190s0042, Kalax.0190s0044, Kalax.0190s0047, Kalax.0190s0054, Kalax.0190s0061, Kalax.0191s0004, Kalax.0191s0015, Kalax.0191s0031, Kalax.0191s0034, Kalax.0191s0035, Kalax.0191s0036, Kalax.0191s0039, Kalax.0191s0046, Kalax.0191s0051, Kalax.0191s0053,
Kalax.0192s0006, Kalax.0192s0009, Kalax.0192s0011, Kalax.0192s0013, Kalax.0192s0021, Kalax.0192s0022, Kalax.0192s0027, Kalax.0192s0045, Kalax.0192s0050, Kalax.0192s0052, Kalax.0192s0053, Kalax.0193s0007, Kalax.0193s0036, Kalax.0193s0043, Kalax.0193s0055, Kalax.0193s0056, Kalax.0193s0059, Kalax.0194s0016, Kalax.0194s0021, Kalax.0194s0025, Kalax.0194s0029, Kalax.0194s0034, Kalax.0194s0035, Kalax.0194s0039, Kalax.0194s0043,
Kalax.0195s0002, Kalax.0195s0006, Kalax.0195s0008, Kalax.0195s0010, Kalax.0195s0012, Kalax.0195s0013, Kalax.0195s0016, Kalax.0195s0018, Kalax.0195s0021, Kalax.0195s0025, Kalax.0195s0028, Kalax.0195s0031, Kalax.0195s0032, Kalax.0195s0038, Kalax.0195s0044, Kalax.0195s0049, Kalax.0195s0054, Kalax.0195s0071, Kalax.0195s0072, Kalax.0195s0073, Kalax.0195s0074, Kalax.0195s0076, Kalax.0196s0002, Kalax.0196s0003, Kalax.0196s0004,
Kalax.0196s0007, Kalax.0196s0008, Kalax.0196s0012, Kalax.0196s0018, Kalax.0196s0019, Kalax.0196s0024, Kalax.0196s0025, Kalax.0196s0026, Kalax.0196s0031, Kalax.0196s0037, Kalax.0196s0039, Kalax.0196s0040, Kalax.0196s0044, Kalax.0196s0046, Kalax.0196s0061, Kalax.0196s0063, Kalax.0196s0070, Kalax.0196s0074, Kalax.0196s0082, Kalax.0196s0085, Kalax.0196s0086, Kalax.0196s0087, Kalax.0196s0090, Kalax.0196s0092, Kalax.0196s0095,
Kalax.0196s0098, Kalax.0196s0100, Kalax.0196s0102, Kalax.0197s0003, Kalax.0197s0005, Kalax.0197s0008, Kalax.0197s0009, Kalax.0197s0025, Kalax.0197s0026, Kalax.0197s0030, Kalax.0197s0035, Kalax.0197s0052, Kalax.0198s0010, Kalax.0198s0013, Kalax.0198s0021, Kalax.0198s0023, Kalax.0198s0030, Kalax.0198s0031, Kalax.0198s0032, Kalax.0198s0033, Kalax.0198s0035, Kalax.0198s0043, Kalax.0198s0049, Kalax.0199s0003, Kalax.0199s0008,
Kalax.0199s0009, Kalax.0199s0015, Kalax.0199s0028, Kalax.0199s0030, Kalax.0199s0045, Kalax.0199s0053, Kalax.0199s0065, Kalax.0199s0066, Kalax.0199s0067, Kalax.0200s0006, Kalax.0200s0012, Kalax.0200s0013, Kalax.0200s0015, Kalax.0200s0017, Kalax.0200s0027, Kalax.0200s0029, Kalax.0200s0033, Kalax.0200s0036, Kalax.0201s0004, Kalax.0201s0006, Kalax.0201s0015, Kalax.0201s0018, Kalax.0201s0020, Kalax.0201s0024, Kalax.0201s0025,
Kalax.0201s0026, Kalax.0201s0032, Kalax.0201s0033, Kalax.0201s0040, Kalax.0201s0043, Kalax.0201s0046, Kalax.0201s0048, Kalax.0201s0066, Kalax.0202s0005, Kalax.0202s0010, Kalax.0202s0013, Kalax.0202s0016, Kalax.0202s0019, Kalax.0202s0028, Kalax.0202s0030, Kalax.0202s0031, Kalax.0202s0050, Kalax.0203s0004, Kalax.0203s0005, Kalax.0203s0007, Kalax.0203s0008, Kalax.0203s0009, Kalax.0203s0016, Kalax.0203s0018, Kalax.0203s0021,
Kalax.0203s0023, Kalax.0203s0028, Kalax.0203s0029, Kalax.0203s0031, Kalax.0203s0034, Kalax.0203s0036, Kalax.0203s0041, Kalax.0203s0051, Kalax.0204s0007, Kalax.0204s0008, Kalax.0204s0033, Kalax.0204s0037, Kalax.0204s0043, Kalax.0204s0052, Kalax.0204s0054, Kalax.0204s0056, Kalax.0204s0057, Kalax.0204s0062, Kalax.0204s0066, Kalax.0204s0067, Kalax.0204s0072, Kalax.0204s0073, Kalax.0204s0078, Kalax.0204s0081, Kalax.0204s0082,
Kalax.0204s0086, Kalax.0205s0003, Kalax.0205s0007, Kalax.0205s0010, Kalax.0205s0011, Kalax.0205s0016, Kalax.0205s0018, Kalax.0205s0021, Kalax.0205s0023, Kalax.0205s0027, Kalax.0205s0029, Kalax.0205s0034, Kalax.0205s0035, Kalax.0205s0044, Kalax.0205s0046, Kalax.0205s0048, Kalax.0205s0050, Kalax.0205s0053, Kalax.0205s0060, Kalax.0205s0065, Kalax.0205s0066, Kalax.0205s0074, Kalax.0205s0076, Kalax.0205s0078, Kalax.0205s0080,
Kalax.0205s0081, Kalax.0205s0082, Kalax.0205s0086, Kalax.0205s0087, Kalax.0206s0006, Kalax.0206s0008, Kalax.0206s0011, Kalax.0206s0015, Kalax.0206s0021, Kalax.0206s0024, Kalax.0206s0027, Kalax.0206s0028, Kalax.0206s0041, Kalax.0206s0044, Kalax.0206s0052, Kalax.0206s0057, Kalax.0206s0060, Kalax.0206s0061, Kalax.0206s0064, Kalax.0207s0004, Kalax.0207s0014, Kalax.0207s0027, Kalax.0207s0032, Kalax.0207s0033, Kalax.0208s0017,
Kalax.0208s0018, Kalax.0208s0031, Kalax.0208s0033, Kalax.0208s0040, Kalax.0208s0041, Kalax.0209s0019, Kalax.0209s0023, Kalax.0209s0032, Kalax.0209s0035, Kalax.0209s0047, Kalax.0209s0048, Kalax.0209s0055, Kalax.0209s0058, Kalax.0210s0005, Kalax.0210s0008, Kalax.0210s0010, Kalax.0210s0013, Kalax.0210s0018, Kalax.0210s0021, Kalax.0210s0024, Kalax.0210s0029, Kalax.0210s0030, Kalax.0210s0034, Kalax.0210s0036, Kalax.0210s0042,
Kalax.0210s0049, Kalax.0210s0056, Kalax.0210s0057, Kalax.0210s0059, Kalax.0210s0069, Kalax.0210s0074, Kalax.0211s0001, Kalax.0211s0004, Kalax.0211s0016, Kalax.0211s0017, Kalax.0211s0025, Kalax.0211s0037, Kalax.0211s0042, Kalax.0211s0051, Kalax.0212s0005, Kalax.0212s0012, Kalax.0212s0021, Kalax.0213s0009, Kalax.0213s0019, Kalax.0213s0027, Kalax.0213s0039, Kalax.0213s0055, Kalax.0214s0009, Kalax.0214s0013, Kalax.0214s0014,
Kalax.0214s0019, Kalax.0214s0030, Kalax.0214s0032, Kalax.0214s0036, Kalax.0214s0047, Kalax.0215s0005, Kalax.0215s0007, Kalax.0215s0012, Kalax.0215s0017, Kalax.0215s0025, Kalax.0215s0040, Kalax.0215s0056, Kalax.0215s0057, Kalax.0215s0060, Kalax.0216s0002, Kalax.0216s0003, Kalax.0216s0005, Kalax.0216s0007, Kalax.0216s0010, Kalax.0216s0020, Kalax.0216s0023, Kalax.0216s0030, Kalax.0216s0035, Kalax.0216s0038, Kalax.0216s0039,
Kalax.0216s0050, Kalax.0216s0051, Kalax.0216s0053, Kalax.0216s0065, Kalax.0217s0002, Kalax.0217s0006, Kalax.0217s0007, Kalax.0217s0013, Kalax.0217s0022, Kalax.0217s0025, Kalax.0217s0027, Kalax.0217s0028, Kalax.0217s0046, Kalax.0217s0048, Kalax.0217s0049, Kalax.0217s0056, Kalax.0217s0061, Kalax.0217s0062, Kalax.0217s0068, Kalax.0217s0072, Kalax.0217s0075, Kalax.0217s0079, Kalax.0218s0006, Kalax.0218s0008, Kalax.0218s0017,
Kalax.0218s0022, Kalax.0218s0028, Kalax.0218s0033, Kalax.0218s0036, Kalax.0218s0039, Kalax.0218s0042, Kalax.0218s0048, Kalax.0218s0060, Kalax.0218s0061, Kalax.0218s0063, Kalax.0218s0064, Kalax.0218s0076, Kalax.0218s0077, Kalax.0218s0078, Kalax.0219s0016, Kalax.0219s0023, Kalax.0219s0036, Kalax.0219s0037, Kalax.0220s0001, Kalax.0220s0002, Kalax.0220s0011, Kalax.0220s0017, Kalax.0220s0030, Kalax.0220s0037, Kalax.0220s0047,
Kalax.0220s0049, Kalax.0221s0002, Kalax.0221s0018, Kalax.0221s0021, Kalax.0221s0023, Kalax.0221s0024, Kalax.0221s0027, Kalax.0221s0035, Kalax.0221s0036, Kalax.0222s0007, Kalax.0222s0017, Kalax.0222s0024, Kalax.0222s0025, Kalax.0222s0028, Kalax.0222s0032, Kalax.0222s0038, Kalax.0222s0044, Kalax.0222s0055, Kalax.0223s0005, Kalax.0223s0008, Kalax.0223s0017, Kalax.0223s0022, Kalax.0223s0039, Kalax.0224s0001, Kalax.0224s0004,
Kalax.0224s0008, Kalax.0224s0016, Kalax.0224s0020, Kalax.0224s0029, Kalax.0224s0030, Kalax.0224s0033, Kalax.0224s0042, Kalax.0224s0043, Kalax.0224s0044, Kalax.0224s0048, Kalax.0225s0002, Kalax.0225s0004, Kalax.0225s0005, Kalax.0225s0007, Kalax.0225s0015, Kalax.0225s0018, Kalax.0225s0027, Kalax.0225s0029, Kalax.0225s0033, Kalax.0225s0036, Kalax.0225s0037, Kalax.0225s0040, Kalax.0225s0044, Kalax.0225s0048, Kalax.0225s0052,
Kalax.0225s0058, Kalax.0225s0061, Kalax.0225s0062, Kalax.0225s0071, Kalax.0225s0072, Kalax.0226s0005, Kalax.0226s0006, Kalax.0226s0009, Kalax.0226s0011, Kalax.0226s0013, Kalax.0226s0017, Kalax.0226s0019, Kalax.0226s0024, Kalax.0226s0030, Kalax.0226s0035, Kalax.0226s0040, Kalax.0226s0048, Kalax.0226s0049, Kalax.0227s0008, Kalax.0227s0010, Kalax.0227s0015, Kalax.0227s0018, Kalax.0227s0021, Kalax.0227s0024, Kalax.0227s0027,
Kalax.0227s0030, Kalax.0227s0035, Kalax.0227s0041, Kalax.0227s0048, Kalax.0227s0051, Kalax.0227s0057, Kalax.0228s0002, Kalax.0228s0003, Kalax.0228s0004, Kalax.0228s0008, Kalax.0228s0011, Kalax.0228s0014, Kalax.0228s0015, Kalax.0228s0033, Kalax.0228s0037, Kalax.0229s0009, Kalax.0229s0012, Kalax.0229s0015, Kalax.0229s0024, Kalax.0229s0031, Kalax.0229s0034, Kalax.0229s0040, Kalax.0229s0041, Kalax.0229s0042, Kalax.0229s0052,
Kalax.0229s0055, Kalax.0229s0056, Kalax.0229s0058, Kalax.0229s0066, Kalax.0229s0073, Kalax.0230s0001, Kalax.0230s0005, Kalax.0230s0007, Kalax.0230s0014, Kalax.0230s0017, Kalax.0230s0023, Kalax.0230s0027, Kalax.0230s0029, Kalax.0230s0040, Kalax.0230s0044, Kalax.0230s0048, Kalax.0230s0057, Kalax.0231s0001, Kalax.0231s0004, Kalax.0231s0007, Kalax.0231s0010, Kalax.0231s0011, Kalax.0231s0022, Kalax.0231s0029, Kalax.0231s0030,
Kalax.0231s0032, Kalax.0231s0049, Kalax.0231s0050, Kalax.0232s0005, Kalax.0232s0008, Kalax.0232s0010, Kalax.0232s0013, Kalax.0232s0021, Kalax.0232s0022, Kalax.0232s0026, Kalax.0232s0029, Kalax.0232s0035, Kalax.0232s0037, Kalax.0232s0040, Kalax.0232s0041, Kalax.0232s0047, Kalax.0232s0052, Kalax.0232s0058, Kalax.0233s0005, Kalax.0233s0007, Kalax.0233s0008, Kalax.0233s0022, Kalax.0233s0033, Kalax.0233s0034, Kalax.0233s0035,
Kalax.0233s0036, Kalax.0233s0040, Kalax.0233s0041, Kalax.0233s0043, Kalax.0233s0053, Kalax.0234s0015, Kalax.0234s0021, Kalax.0234s0027, Kalax.0234s0029, Kalax.0234s0053, Kalax.0234s0058, Kalax.0234s0070, Kalax.0235s0007, Kalax.0235s0010, Kalax.0235s0015, Kalax.0235s0025, Kalax.0235s0032, Kalax.0235s0036, Kalax.0235s0037, Kalax.0236s0004, Kalax.0236s0005, Kalax.0236s0019, Kalax.0236s0022, Kalax.0236s0023, Kalax.0236s0024,
Kalax.0236s0029, Kalax.0236s0041, Kalax.0236s0043, Kalax.0236s0055, Kalax.0236s0061, Kalax.0236s0063, Kalax.0237s0006, Kalax.0237s0008, Kalax.0237s0015, Kalax.0237s0016, Kalax.0237s0021, Kalax.0237s0027, Kalax.0237s0029, Kalax.0237s0030, Kalax.0237s0046, Kalax.0237s0047, Kalax.0237s0049, Kalax.0237s0051, Kalax.0238s0004, Kalax.0238s0008, Kalax.0238s0009, Kalax.0238s0013, Kalax.0238s0015, Kalax.0238s0016, Kalax.0238s0018,
Kalax.0238s0026, Kalax.0238s0027, Kalax.0238s0032, Kalax.0238s0034, Kalax.0238s0041, Kalax.0238s0044, Kalax.0238s0048, Kalax.0238s0053, Kalax.0238s0058, Kalax.0238s0064, Kalax.0238s0068, Kalax.0238s0070, Kalax.0238s0071, Kalax.0238s0073, Kalax.0239s0002, Kalax.0239s0003, Kalax.0239s0005, Kalax.0239s0012, Kalax.0239s0024, Kalax.0239s0028, Kalax.0239s0033, Kalax.0239s0038, Kalax.0239s0039, Kalax.0239s0044, Kalax.0239s0046,
Kalax.0239s0047, Kalax.0239s0048, Kalax.0239s0051, Kalax.0239s0054, Kalax.0239s0057, Kalax.0239s0066, Kalax.0239s0067, Kalax.0239s0068, Kalax.0240s0003, Kalax.0240s0010, Kalax.0240s0017, Kalax.0241s0002, Kalax.0241s0003, Kalax.0241s0011, Kalax.0241s0032, Kalax.0241s0035, Kalax.0241s0040, Kalax.0241s0041, Kalax.0241s0045, Kalax.0241s0046, Kalax.0241s0050, Kalax.0241s0051, Kalax.0241s0053, Kalax.0241s0055, Kalax.0241s0056,
Kalax.0241s0057, Kalax.0241s0060, Kalax.0241s0062, Kalax.0241s0066, Kalax.0241s0069, Kalax.0241s0070, Kalax.0242s0003, Kalax.0242s0005, Kalax.0242s0020, Kalax.0242s0025, Kalax.0242s0032, Kalax.0243s0006, Kalax.0243s0009, Kalax.0243s0012, Kalax.0243s0015, Kalax.0243s0017, Kalax.0243s0030, Kalax.0243s0038, Kalax.0243s0045, Kalax.0244s0007, Kalax.0244s0010, Kalax.0244s0017, Kalax.0244s0018, Kalax.0244s0019, Kalax.0244s0026,
Kalax.0244s0036, Kalax.0244s0041, Kalax.0244s0049, Kalax.0245s0005, Kalax.0245s0008, Kalax.0245s0014, Kalax.0245s0024, Kalax.0245s0026, Kalax.0245s0041, Kalax.0245s0042, Kalax.0246s0003, Kalax.0246s0014, Kalax.0246s0015, Kalax.0246s0016, Kalax.0246s0017, Kalax.0246s0020, Kalax.0246s0027, Kalax.0247s0001, Kalax.0247s0010, Kalax.0247s0026, Kalax.0247s0032, Kalax.0247s0039, Kalax.0247s0045, Kalax.0247s0046, Kalax.0247s0049
